Cell Envelope Biosynthesis in Thaumasiovibrio subtropicus C4V358
Subsystem of EMBL GEMs Thaumasiovibrio subtropicus C4V358, a genome-scale metabolic model of Thaumasiovibrio subtropicus C4V358. It holds 111 reactions and 37 genes.
The model file names no subsystems; reactions are grouped by the subsystem or pathway that their identifiers have in BiGG, VMH, KEGG or MetaCyc, so a group may be only a fragment of its pathway.

1. 3-oxoacyl-[acyl-carrier-protein] reductase (n-C4:0), EC 1.1.1.100
   Acetoacetyl-ACP + H+ + NADPH <-> (3R)-3-Hydroxyacyl-[acyl-carrier protein] + NADP+  (cytosol)
   Genes: WP_087018159.1 or WP_087018643.1 or WP_087019164.1 or WP_087021096.1 or WP_087026044.1

2. 3-hydroxyacyl-[acyl-carrier-protein] dehydratase (n-C4:0), EC 4.2.1.58
   (3R)-3-Hydroxyacyl-[acyl-carrier protein] -> But-2-enoyl-[acyl-carrier protein] + H2O  (cytosol)
   Genes: WP_087017681.1 or WP_087022920.1

3. Enoyl-[acyl-carrier-protein] reductase (NADPH) (n-C4:0), EC 2.3.1.86
   But-2-enoyl-[acyl-carrier protein] + H+ + NADPH -> Butyryl-ACP (n-C4:0ACP) + NADP+  (cytosol)

4. 3-oxoacyl-[acyl-carrier-protein] synthase (n-C6:0), EC 2.3.1.86
   Butyryl-ACP (n-C4:0ACP) + H+ + Malonyl-[acyl-carrier protein] -> 3-Oxohexanoyl-[acyl-carrier protein] + Acyl carrier protein + CO2  (cytosol)
   Genes: WP_087016010.1 or WP_087017646.1 or WP_087018161.1 or WP_087019018.1 or WP_087022946.1

5. 3-oxoacyl-[acyl-carrier-protein] reductase (n-C6:0), EC 2.3.1.86
   3-Oxohexanoyl-[acyl-carrier protein] + H+ + NADPH <-> (R)-3-Hydroxyhexanoyl-[acyl-carrier protein] + NADP+  (cytosol)
   Genes: WP_087018159.1 or WP_087018643.1 or WP_087019164.1 or WP_087021096.1 or WP_087026044.1

6. 3-hydroxyacyl-[acyl-carrier-protein] dehydratase (n-C6:0), EC 4.2.1.59
   (R)-3-Hydroxyhexanoyl-[acyl-carrier protein] -> H2O + Trans-Hex-2-enoyl-[acyl-carrier protein]  (cytosol)
   Genes: WP_087017681.1 or WP_087022920.1

7. Enoyl-[acyl-carrier-protein] reductase (NADH) (n-C6:0), EC 2.3.1.-
   H+ + NADH + Trans-Hex-2-enoyl-[acyl-carrier protein] -> Hexanoyl-ACP (n-C6:0ACP) + NAD+  (cytosol)

8. 3-oxoacyl-[acyl-carrier-protein] synthase (n-C8:0), EC 2.3.1.86
   H+ + Hexanoyl-ACP (n-C6:0ACP) + Malonyl-[acyl-carrier protein] -> 3-Oxooctanoyl-[acyl-carrier protein] + Acyl carrier protein + CO2  (cytosol)
   Genes: WP_087016010.1 or WP_087017646.1 or WP_087018161.1 or WP_087019018.1 or WP_087022946.1

9. 3-oxoacyl-[acyl-carrier-protein] reductase (n-C8:0), EC 2.3.1.86
   3-Oxooctanoyl-[acyl-carrier protein] + H+ + NADPH <-> (R)-3-Hydroxyoctanoyl-[acyl-carrier protein] + NADP+  (cytosol)
   Genes: WP_087018159.1 or WP_087018643.1 or WP_087019164.1 or WP_087021096.1 or WP_087026044.1

10. 3-hydroxyacyl-[acyl-carrier-protein] dehydratase (n-C8:0), EC 4.2.1.59
   (R)-3-Hydroxyoctanoyl-[acyl-carrier protein] -> H2O + Trans-Oct-2-enoyl-[acyl-carrier protein]  (cytosol)
   Genes: WP_087017681.1 or WP_087022920.1

11. Enoyl-[acyl-carrier-protein] reductase (NADH) (n-C8:0), EC 2.3.1.-
   H+ + NADH + Trans-Oct-2-enoyl-[acyl-carrier protein] -> NAD+ + Octanoyl-ACP (n-C8:0ACP)  (cytosol)

12. 3-oxoacyl-[acyl-carrier-protein] synthase (n-C10:0), EC 2.3.1.86
   H+ + Malonyl-[acyl-carrier protein] + Octanoyl-ACP (n-C8:0ACP) -> 3-Oxodecanoyl-[acyl-carrier protein] + Acyl carrier protein + CO2  (cytosol)
   Genes: WP_087016010.1 or WP_087017646.1 or WP_087018161.1 or WP_087019018.1 or WP_087022946.1

13. 3-oxoacyl-[acyl-carrier-protein] reductase (n-C10:0), EC 2.3.1.86
   3-Oxodecanoyl-[acyl-carrier protein] + H+ + NADPH <-> (R)-3-Hydroxydecanoyl-[acyl-carrier protein] + NADP+  (cytosol)
   Genes: WP_087018159.1 or WP_087018643.1 or WP_087019164.1 or WP_087021096.1 or WP_087026044.1

14. 3-hydroxyacyl-[acyl-carrier-protein] dehydratase (n-C10:0), EC 4.2.1.59
   (R)-3-Hydroxydecanoyl-[acyl-carrier protein] -> H2O + Trans-Dec-2-enoyl-[acyl-carrier protein]  (cytosol)
   Genes: WP_087017681.1 or WP_087022920.1

15. Trans-2-decenoyl-ACP isomerase
   Trans-Dec-2-enoyl-[acyl-carrier protein] <-> Cis-dec-3-enoyl-[acyl-carrier protein] (n-C10:1)  (cytosol)
   Genes: WP_087017681.1

16. 3-oxoacyl-[acyl-carrier-protein] synthase (n-C12:1), EC 2.3.1.41
   Cis-dec-3-enoyl-[acyl-carrier protein] (n-C10:1) + H+ + Malonyl-[acyl-carrier protein] -> 3-oxo-cis-dodec-5-enoyl-[acyl-carrier protein] + Acyl carrier protein + CO2  (cytosol)
   Genes: WP_087016010.1 or WP_087017646.1 or WP_087019018.1 or WP_087022946.1

17. 3-oxoacyl-[acyl-carrier-protein] reductase (n-C12:1), EC 1.1.1.100
   3-oxo-cis-dodec-5-enoyl-[acyl-carrier protein] + H+ + NADPH -> (R)-3-hydroxy-cis-dodec-5-enoyl-[acyl-carrier protein] + NADP+  (cytosol)
   Genes: WP_087018159.1 or WP_087018643.1 or WP_087019164.1 or WP_087021096.1 or WP_087026044.1

18. 3-hydroxyacyl-[acyl-carrier-protein] dehydratase (n-C12:1), EC 4.2.1.61
   (R)-3-hydroxy-cis-dodec-5-enoyl-[acyl-carrier protein] -> H2O + Trans-3-cis-5-dodecenoyl-[acyl-carrier protein]  (cytosol)
   Genes: WP_087017681.1 or WP_087022920.1

19. Enoyl-[acyl-carrier-protein] reductase (NADH) (n-C12:1), EC 1.3.1.9
   H+ + NADH + Trans-3-cis-5-dodecenoyl-[acyl-carrier protein] -> Cis-dodec-5-enoyl-[acyl-carrier protein] (n-C12:1) + NAD+  (cytosol)

20. 3-oxoacyl-[acyl-carrier-protein] synthase (n-C14:1), EC 2.3.1.41
   Cis-dodec-5-enoyl-[acyl-carrier protein] (n-C12:1) + H+ + Malonyl-[acyl-carrier protein] -> 3-oxo-cis-myristol-7-eoyl-[acyl-carrier protein] + Acyl carrier protein + CO2  (cytosol)
   Genes: WP_087016010.1 or WP_087017646.1 or WP_087019018.1 or WP_087022946.1

21. 3-oxoacyl-[acyl-carrier-protein] reductase (n-C14:1), EC 1.1.1.100
   3-oxo-cis-myristol-7-eoyl-[acyl-carrier protein] + H+ + NADPH -> (R)-3-hydroxy-cis-myristol-7-eoyl-[acyl-carrier protein] + NADP+  (cytosol)
   Genes: WP_087018159.1 or WP_087018643.1 or WP_087019164.1 or WP_087021096.1 or WP_087026044.1

22. 3-hydroxyacyl-[acyl-carrier-protein] dehydratase (n-C14:1), EC 4.2.1.61
   (R)-3-hydroxy-cis-myristol-7-eoyl-[acyl-carrier protein] -> H2O + Trans-3-cis-7-myristoleoyl-[acyl-carrier protein]  (cytosol)
   Genes: WP_087017681.1 or WP_087022920.1

23. Enoyl-[acyl-carrier-protein] reductase (NADH) (n-C14:1), EC 1.3.1.9
   H+ + NADH + Trans-3-cis-7-myristoleoyl-[acyl-carrier protein] -> NAD+ + Cis-tetradec-7-enoyl-[acyl-carrier protein] (n-C14:1)  (cytosol)

24. 3-oxoacyl-[acyl-carrier-protein] synthase (n-C16:1), EC 2.3.1.41
   H+ + Malonyl-[acyl-carrier protein] + Cis-tetradec-7-enoyl-[acyl-carrier protein] (n-C14:1) -> 3-oxo-cis-palm-9-eoyl-[acyl-carrier protein] + Acyl carrier protein + CO2  (cytosol)
   Genes: WP_087016010.1 or WP_087017646.1 or WP_087019018.1 or WP_087022946.1

25. 3-oxoacyl-[acyl-carrier-protein] reductase (n-C16:1), EC 1.1.1.100
   3-oxo-cis-palm-9-eoyl-[acyl-carrier protein] + H+ + NADPH -> (R)-3-hydroxy-cis-palm-9-eoyl-[acyl-carrier protein] + NADP+  (cytosol)
   Genes: WP_087018159.1 or WP_087018643.1 or WP_087019164.1 or WP_087021096.1 or WP_087026044.1

26. 3-hydroxyacyl-[acyl-carrier-protein] dehydratase (n-C16:1), EC 4.2.1.61
   (R)-3-hydroxy-cis-palm-9-eoyl-[acyl-carrier protein] -> H2O + Trans-3-cis-9-palmitoleoyl-[acyl-carrier protein]  (cytosol)
   Genes: WP_087017681.1 or WP_087022920.1

27. Enoyl-[acyl-carrier-protein] reductase (NADH) (n-C16:1), EC 1.3.1.9
   H+ + NADH + Trans-3-cis-9-palmitoleoyl-[acyl-carrier protein] -> Cis-hexadec-9-enoyl-[acyl-carrier protein] (n-C16:1) + NAD+  (cytosol)

28. 3-oxoacyl-[acyl-carrier-protein] synthase (n-C18:1), EC 2.3.1.179
   H+ + Cis-hexadec-9-enoyl-[acyl-carrier protein] (n-C16:1) + Malonyl-[acyl-carrier protein] -> 3-oxo-cis-vacc-11-enoyl-[acyl-carrier protein] + Acyl carrier protein + CO2  (cytosol)
   Genes: WP_087016010.1 or WP_087017646.1 or WP_087018161.1 or WP_087019018.1 or WP_087022946.1

29. 3-oxoacyl-[acyl-carrier-protein] reductase (n-C18:1), EC 1.1.1.100
   3-oxo-cis-vacc-11-enoyl-[acyl-carrier protein] + H+ + NADPH -> (R)-3-hydroxy-cis-vacc-11-enoyl-[acyl-carrier protein] + NADP+  (cytosol)
   Genes: WP_087018159.1 or WP_087018643.1 or WP_087019164.1 or WP_087021096.1 or WP_087026044.1

30. 3-hydroxyacyl-[acyl-carrier-protein] dehydratase (n-C18:1), EC 4.2.1.61
   (R)-3-hydroxy-cis-vacc-11-enoyl-[acyl-carrier protein] -> H2O + Trans-3-cis-11-vacceoyl-[acyl-carrier protein]  (cytosol)
   Genes: WP_087017681.1 or WP_087022920.1

31. Enoyl-[acyl-carrier-protein] reductase (NADH) (n-C18:1), EC 1.3.1.9
   H+ + NADH + Trans-3-cis-11-vacceoyl-[acyl-carrier protein] -> NAD+ + Cis-octadec-11-enoyl-[acyl-carrier protein] (n-C18:1)  (cytosol)

32. Acyl-[acyl-carrier-protein] synthetase (n-C14:0), EC 6.2.1.20
   Acyl carrier protein + ATP + Tetradecanoate (n-C14:0) -> AMP + Myristoyl-ACP (n-C14:0ACP) + Diphosphate  (cytosol)
   Genes: WP_087016486.1

33. 3-oxoacyl-[acyl-carrier-protein] synthase (n-C16:0), EC 2.3.1.86
   H+ + Malonyl-[acyl-carrier protein] + Myristoyl-ACP (n-C14:0ACP) -> 3-Oxohexadecanoyl-[acyl-carrier protein] + Acyl carrier protein + CO2  (cytosol)
   Genes: WP_087016010.1 or WP_087017646.1 or WP_087018161.1 or WP_087019018.1 or WP_087022946.1

34. 3-oxoacyl-[acyl-carrier-protein] reductase (n-C16:0), EC 2.3.1.86
   3-Oxohexadecanoyl-[acyl-carrier protein] + H+ + NADPH <-> R-3-hydroxypalmitoyl-[acyl-carrier protein] + NADP+  (cytosol)
   Genes: WP_087018159.1 or WP_087018643.1 or WP_087019164.1 or WP_087021096.1 or WP_087026044.1

35. 3-hydroxyacyl-[acyl-carrier-protein] dehydratase (n-C16:0), EC 4.2.1.59
   R-3-hydroxypalmitoyl-[acyl-carrier protein] -> H2O + Trans-Hexadec-2-enoyl-[acyl-carrier protein]  (cytosol)
   Genes: WP_087017681.1 or WP_087022920.1

36. Enoyl-[acyl-carrier-protein] reductase (NADH) (n-C16:0), EC 1.3.1.9
   H+ + NADH + Trans-Hexadec-2-enoyl-[acyl-carrier protein] -> NAD+ + Palmitoyl-ACP (n-C16:0ACP)  (cytosol)

37. 3-oxoacyl-[acyl-carrier-protein] synthase (n-C18:0), EC 2.3.1.41
   H+ + Malonyl-[acyl-carrier protein] + Palmitoyl-ACP (n-C16:0ACP) -> 3-Oxooctadecanoyl-[acyl-carrier protein] + Acyl carrier protein + CO2  (cytosol)
   Genes: WP_087016010.1 or WP_087017646.1 or WP_087018161.1 or WP_087019018.1 or WP_087022946.1

38. 3-oxoacyl-[acyl-carrier-protein] reductase (n-C18:0), EC 1.1.1.100
   3-Oxooctadecanoyl-[acyl-carrier protein] + H+ + NADPH <-> (R)-3-Hydroxyoctadecanoyl-[acyl-carrier protein] + NADP+  (cytosol)
   Genes: WP_087018159.1 or WP_087018643.1 or WP_087019164.1 or WP_087021096.1 or WP_087026044.1

39. 3-hydroxyacyl-[acyl-carrier-protein] dehydratase (n-C18:0), EC 4.2.1.61
   (R)-3-Hydroxyoctadecanoyl-[acyl-carrier protein] -> H2O + Trans-octadec-2-enoyl-[acyl-carrier protein]  (cytosol)
   Genes: WP_087017681.1 or WP_087022920.1

40. Enoyl-[acyl-carrier-protein] reductase (NADH) (n-C18:0), EC 1.3.1.9
   H+ + NADH + Trans-octadec-2-enoyl-[acyl-carrier protein] -> NAD+ + Octadecanoyl-ACP (n-C18:0ACP)  (cytosol)

41. Acyl-[acyl-carrier-protein] synthetase  (n-C14:1), EC 6.2.1.20
   Acyl carrier protein + ATP + Tetradecenoate (n-C14:1) -> AMP + Diphosphate + Cis-tetradec-7-enoyl-[acyl-carrier protein] (n-C14:1)  (cytosol)
   Genes: WP_087016486.1

42. Fatty-acyl-ACP hydrolase, EC 3.1.2.14
   H2O + Cis-tetradec-7-enoyl-[acyl-carrier protein] (n-C14:1) -> Acyl carrier protein + H+ + Tetradecenoate (n-C14:1)  (cytosol)
   Genes: WP_087022869.1

43. Acyl-[acyl-carrier-protein] synthetase  (n-C16:0), EC 6.2.1.20
   Acyl carrier protein + ATP + Hexadecanoate (n-C16:0) -> AMP + Palmitoyl-ACP (n-C16:0ACP) + Diphosphate  (cytosol)
   Genes: WP_087016486.1

44. Fatty-acyl-ACP hydrolase, EC 3.1.2.14
   H2O + Palmitoyl-ACP (n-C16:0ACP) -> Acyl carrier protein + H+ + Hexadecanoate (n-C16:0)  (cytosol)
   Genes: WP_087022869.1

45. Acyl-[acyl-carrier-protein] synthetase  (n-C16:1)
   Acyl carrier protein + ATP + Hexadecenoate (n-C16:1) -> AMP + Cis-hexadec-9-enoyl-[acyl-carrier protein] (n-C16:1) + Diphosphate  (cytosol)
   Genes: WP_087016486.1

46. Fatty-acyl-ACP hydrolase, EC 3.1.2.14
   H2O + Cis-hexadec-9-enoyl-[acyl-carrier protein] (n-C16:1) -> Acyl carrier protein + H+ + Hexadecenoate (n-C16:1)  (cytosol)
   Genes: WP_087022869.1

47. Acyl-[acyl-carrier-protein] synthetase  (n-C18:1)
   Acyl carrier protein + ATP + Octadecenoate (n-C18:1) -> AMP + Cis-octadec-11-enoyl-[acyl-carrier protein] (n-C18:1) + Diphosphate  (cytosol)
   Genes: WP_087016486.1

48. Acyl-[acyl-carrier-protein] synthetase  (n-C18:0), EC 6.2.1.20
   Acyl carrier protein + ATP + Octadecanoate (n-C18:0) -> AMP + Octadecanoyl-ACP (n-C18:0ACP) + Diphosphate  (cytosol)
   Genes: WP_087016486.1

49. Acyl-[acyl-carrier-protein] synthetase  (n-C12:0), EC 6.2.1.
   Acyl carrier protein + ATP + Dodecanoate (n-C12:0) -> AMP + Dodecanoyl-ACP (n-C12:0ACP) + Diphosphate  (cytosol)
   Genes: WP_087016486.1

50. 3-oxoacyl-[acyl-carrier-protein] synthase (n-C14:0), EC 2.3.1.86
   Dodecanoyl-ACP (n-C12:0ACP) + H+ + Malonyl-[acyl-carrier protein] -> 3-Oxotetradecanoyl-[acyl-carrier protein] + Acyl carrier protein + CO2  (cytosol)
   Genes: WP_087016010.1 or WP_087017646.1 or WP_087018161.1 or WP_087019018.1 or WP_087022946.1

51. 3-oxoacyl-[acyl-carrier-protein] reductase (n-C14:0), EC 2.3.1.86
   3-Oxotetradecanoyl-[acyl-carrier protein] + H+ + NADPH <-> (R)-3-Hydroxytetradecanoyl-[acyl-carrier protein] + NADP+  (cytosol)
   Genes: WP_087018159.1 or WP_087018643.1 or WP_087019164.1 or WP_087021096.1 or WP_087026044.1

52. 3-hydroxyacyl-[acyl-carrier-protein] dehydratase (n-C14:0), EC 4.2.1.59
   (R)-3-Hydroxytetradecanoyl-[acyl-carrier protein] -> H2O + Trans-Tetradec-2-enoyl-[acyl-carrier protein]  (cytosol)
   Genes: WP_087017681.1 or WP_087022920.1

53. Enoyl-[acyl-carrier-protein] reductase (NADH) (n-C14:0), EC 2.3.1.-
   H+ + NADH + Trans-Tetradec-2-enoyl-[acyl-carrier protein] -> Myristoyl-ACP (n-C14:0ACP) + NAD+  (cytosol)

54. Fatty-acyl-ACP hydrolase, EC 3.1.2.14
   H2O + Myristoyl-ACP (n-C14:0ACP) -> Acyl carrier protein + H+ + Tetradecanoate (n-C14:0)  (cytosol)
   Genes: WP_087022869.1

55. Acyl-[acyl-carrier-protein] synthetase  (n-C10:0), EC 6.2.1.20
   Acyl carrier protein + ATP + Decanoate (n-C10:0) -> AMP + Decanoyl-ACP (n-C10:0ACP) + Diphosphate  (cytosol)
   Genes: WP_087016486.1

56. 3-oxoacyl-[acyl-carrier-protein] synthase (n-C12:0), EC 2.3.1.86
   Decanoyl-ACP (n-C10:0ACP) + H+ + Malonyl-[acyl-carrier protein] -> 3-Oxododecanoyl-[acyl-carrier protein] + Acyl carrier protein + CO2  (cytosol)
   Genes: WP_087016010.1 or WP_087017646.1 or WP_087018161.1 or WP_087019018.1 or WP_087022946.1

57. 3-oxoacyl-[acyl-carrier-protein] reductase (n-C12:0), EC 2.3.1.86
   3-Oxododecanoyl-[acyl-carrier protein] + H+ + NADPH <-> (R)-3-Hydroxydodecanoyl-[acyl-carrier protein] + NADP+  (cytosol)
   Genes: WP_087018159.1 or WP_087018643.1 or WP_087019164.1 or WP_087021096.1 or WP_087026044.1

58. 3-hydroxyacyl-[acyl-carrier-protein] dehydratase (n-C12:0), EC 4.2.1.59
   (R)-3-Hydroxydodecanoyl-[acyl-carrier protein] -> H2O + Trans-Dodec-2-enoyl-[acyl-carrier protein]  (cytosol)
   Genes: WP_087017681.1 or WP_087022920.1

59. Enoyl-[acyl-carrier-protein] reductase (NADH) (n-C12:0), EC 2.3.1.-
   H+ + NADH + Trans-Dodec-2-enoyl-[acyl-carrier protein] -> Dodecanoyl-ACP (n-C12:0ACP) + NAD+  (cytosol)

60. Fatty-acyl-ACP hydrolase, EC 3.1.2.21
   Dodecanoyl-ACP (n-C12:0ACP) + H2O -> Acyl carrier protein + Dodecanoate (n-C12:0) + H+  (cytosol)
   Genes: WP_087022869.1

61. Acyl-[acyl-carrier-protein] synthetase  (n-C8:0), EC 6.2.1.
   Acyl carrier protein + ATP + Octanoate (n-C8:0) -> AMP + Octanoyl-ACP (n-C8:0ACP) + Diphosphate  (cytosol)
   Genes: WP_087016486.1

62. Fatty-acyl-ACP hydrolase, EC 3.1.2.21
   H2O + Octanoyl-ACP (n-C8:0ACP) -> Acyl carrier protein + H+ + Octanoate (n-C8:0)  (cytosol)
   Genes: WP_087022869.1

63. Fatty-acyl-ACP hydrolase, EC 3.1.2.21
   Decanoyl-ACP (n-C10:0ACP) + H2O -> Acyl carrier protein + Decanoate (n-C10:0) + H+  (cytosol)
   Genes: WP_087022869.1

64. D-alanine-D-alanine ligase (reversible), EC 6.3.2.4
   2 D-Alanine + ATP <-> ADP + D-Alanyl-D-alanine + H+ + Phosphate  (cytosol)
   Genes: WP_087017101.1 or WP_087024154.1

65. UDP-N-acetylmuramoyl-L-alanyl-D-glutamyl-meso-2,6-diaminopimeloyl-D-alanyl-D-alanine synthetase, EC 6.3.2.10
   D-Alanyl-D-alanine + ATP + UDP-N-acetylmuramoyl-L-alanyl-D-gamma-glutamyl-meso-2,6-diaminopimelate -> ADP + H+ + Phosphate + UDP-N-acetylmuramoyl-L-alanyl-D-glutamyl-meso-2,6-diaminopimeloyl-D-alanyl-D-alanine  (cytosol)
   Genes: WP_087016613.1

66. Phospho-N-acetylmuramoyl-pentapeptide-transferase (meso-2,6-diaminopimelate), EC 2.7.8.13
   Undecaprenyl phosphate + UDP-N-acetylmuramoyl-L-alanyl-D-glutamyl-meso-2,6-diaminopimeloyl-D-alanyl-D-alanine -> Undecaprenyl-diphospho-N-acetylmuramoyl-L-alanyl-D-glutamyl-meso-2,6-diaminopimeloyl-D-alanyl-D-alanine + UMP  (cytosol)
   Genes: WP_087016611.1

67. UDP-N-acetylglucosamine-N-acetylmuramyl-(pentapeptide)pyrophosphoryl-undecaprenol N-acetylglucosamine transferase, EC 2.4.1.227
   UDP-N-acetyl-D-glucosamine + Undecaprenyl-diphospho-N-acetylmuramoyl-L-alanyl-D-glutamyl-meso-2,6-diaminopimeloyl-D-alanyl-D-alanine -> H+ + Undecaprenyl-diphospho-N-acetylmuramoyl-(N-acetylglucosamine)-L-ala-D-glu-meso-2,6-diaminopimeloyl-D-ala-D-ala + UDP  (cytosol)
   Genes: WP_087016607.1

68. Fatty-acid-CoA ligase (decanoate transport via vectoral Co-A coupling)
   ATP [cytosol] + CoA [cytosol] + Decanoate (n-C10:0) [periplasm] + H+ [periplasm] -> AMP [cytosol] + Decanoyl-CoA (n-C10:0CoA) [cytosol] + H+ [cytosol] + Diphosphate [cytosol]
   Genes: WP_087025948.1

69. Fatty-acid-CoA thioesterase (decanoate), EC 3.1.2.2
   Decanoyl-CoA (n-C10:0CoA) + H2O -> CoA + Decanoate (n-C10:0) + H+  (cytosol)
   Genes: WP_087019885.1

70. Fatty-acid-CoA ligase (dodecanoate transport via vectoral Co-A coupling)
   ATP [cytosol] + CoA [cytosol] + Dodecanoate (n-C12:0) [periplasm] + H+ [periplasm] -> AMP [cytosol] + Dodecanoyl-CoA (n-C12:0CoA) [cytosol] + H+ [cytosol] + Diphosphate [cytosol]
   Genes: WP_087025948.1

71. Fatty-acid-CoA thioesterase (dodecanoate), EC 3.1.2.2
   Dodecanoyl-CoA (n-C12:0CoA) + H2O -> CoA + Dodecanoate (n-C12:0) + H+  (cytosol)
   Genes: WP_087019885.1

72. Fatty-acid-CoA ligase (tetradecanoate transport via vectoral Co-A coupling)
   ATP [cytosol] + CoA [cytosol] + H+ [periplasm] + Tetradecanoate (n-C14:0) [periplasm] -> AMP [cytosol] + H+ [cytosol] + Diphosphate [cytosol] + Tetradecanoyl-CoA (n-C14:0CoA) [cytosol]
   Genes: WP_087025948.1

73. Fatty-acid-CoA thioesterase (tetradecanoate), EC 3.1.2.2
   H2O + Tetradecanoyl-CoA (n-C14:0CoA) -> CoA + H+ + Tetradecanoate (n-C14:0)  (cytosol)
   Genes: WP_087019885.1 or WP_087024133.1

74. Fatty-acid-CoA ligase (tetradecenoate transport via vectoral Co-A coupling)
   ATP [cytosol] + CoA [cytosol] + H+ [periplasm] + Tetradecenoate (n-C14:1) [periplasm] -> AMP [cytosol] + H+ [cytosol] + Diphosphate [cytosol] + Tetradecenoyl-CoA (n-C14:1CoA) [cytosol]
   Genes: WP_087025948.1

75. Fatty-acid-CoA thioesterase (tetradecenoate)
   H2O + Tetradecenoyl-CoA (n-C14:1CoA) -> CoA + H+ + Tetradecenoate (n-C14:1)  (cytosol)
   Genes: WP_087019885.1

76. Fatty-acid-CoA ligase (hexadecanoate transport via vectoral Co-A coupling)
   ATP [cytosol] + CoA [cytosol] + H+ [periplasm] + Hexadecanoate (n-C16:0) [periplasm] -> AMP [cytosol] + H+ [cytosol] + Palmitoyl-CoA (n-C16:0CoA) [cytosol] + Diphosphate [cytosol]
   Genes: WP_087025948.1

77. Fatty-acid-CoA thioesterase (hexadecanoate), EC 3.1.2.22
   H2O + Palmitoyl-CoA (n-C16:0CoA) -> CoA + H+ + Hexadecanoate (n-C16:0)  (cytosol)
   Genes: WP_087019885.1 or WP_087024133.1

78. Fatty-acid-CoA ligase (hexadecenoate transport via vectoral Co-A coupling)
   ATP [cytosol] + CoA [cytosol] + H+ [periplasm] + Hexadecenoate (n-C16:1) [periplasm] -> AMP [cytosol] + H+ [cytosol] + Hexadecenoyl-CoA (n-C16:1CoA) [cytosol] + Diphosphate [cytosol]
   Genes: WP_087025948.1

79. Fatty-acid-CoA thioesterase (hexadecenoate)
   H2O + Hexadecenoyl-CoA (n-C16:1CoA) -> CoA + H+ + Hexadecenoate (n-C16:1)  (cytosol)
   Genes: WP_087019885.1 or WP_087024133.1

80. Fatty-acid-CoA ligase (octadecanoate transport via vectoral Co-A coupling)
   ATP [cytosol] + CoA [cytosol] + H+ [periplasm] + Octadecanoate (n-C18:0) [periplasm] -> AMP [cytosol] + H+ [cytosol] + Diphosphate [cytosol] + Stearoyl-CoA (n-C18:0CoA) [cytosol]
   Genes: WP_087025948.1

81. Fatty-acid-CoA thioesterase (octadecanoate), EC 3.1.2.2
   H2O + Stearoyl-CoA (n-C18:0CoA) -> CoA + H+ + Octadecanoate (n-C18:0)  (cytosol)
   Genes: WP_087019885.1

82. Fatty-acid-CoA ligase (octadecenoate transport via vectoral Co-A coupling)
   ATP [cytosol] + CoA [cytosol] + H+ [periplasm] + Octadecenoate (n-C18:1) [periplasm] -> AMP [cytosol] + H+ [cytosol] + Octadecenoyl-CoA (n-C18:1CoA) [cytosol] + Diphosphate [cytosol]
   Genes: WP_087025948.1

83. Fatty-acid-CoA thioesterase (octadecenoate)
   H2O + Octadecenoyl-CoA (n-C18:1CoA) -> CoA + H+ + Octadecenoate (n-C18:1)  (cytosol)
   Genes: WP_087019885.1

84. Fatty-acid-CoA ligase (hexanoate transport via vectoral Co-A coupling)
   ATP [cytosol] + CoA [cytosol] + H+ [periplasm] + Hexanoate (n-C6:0) [periplasm] -> AMP [cytosol] + H+ [cytosol] + Hexanoyl-CoA (n-C6:0CoA) [cytosol] + Diphosphate [cytosol]
   Genes: WP_087025948.1

85. Fatty-acid-CoA thioesterase (hexanoate)
   H2O + Hexanoyl-CoA (n-C6:0CoA) -> CoA + H+ + Hexanoate (n-C6:0)  (cytosol)
   Genes: WP_087019885.1

86. Fatty-acid-CoA ligase (octanoate transport via vectoral Co-A coupling)
   ATP [cytosol] + CoA [cytosol] + H+ [periplasm] + Octanoate (n-C8:0) [periplasm] -> AMP [cytosol] + H+ [cytosol] + Octanoyl-CoA (n-C8:0CoA) [cytosol] + Diphosphate [cytosol]
   Genes: WP_087025948.1

87. Fatty-acid-CoA thioesterase (octanoate)
   H2O + Octanoyl-CoA (n-C8:0CoA) -> CoA + H+ + Octanoate (n-C8:0)  (cytosol)
   Genes: WP_087019885.1

88. Glucosamine-1-phosphate N-acetyltransferase, EC 2.3.1.157
   Acetyl-CoA + D-Glucosamine 1-phosphate -> N-Acetyl-D-glucosamine 1-phosphate + CoA + H+  (cytosol)
   Genes: WP_087023625.1 or WP_087023751.1

89. UDP-N-acetylglucosamine diphosphorylase, EC 2.7.7.23
   N-Acetyl-D-glucosamine 1-phosphate + H+ + UTP -> Diphosphate + UDP-N-acetyl-D-glucosamine  (cytosol)
   Genes: WP_087023625.1 or WP_087023751.1

90. UDP-N-acetylglucosamine 1-carboxyvinyltransferase, EC 2.5.1.7
   Phosphoenolpyruvate + UDP-N-acetyl-D-glucosamine -> Phosphate + UDP-N-acetyl-3-O-(1-carboxyvinyl)-D-glucosamine  (cytosol)
   Genes: WP_087016652.1

91. UDP-N-acetylenolpyruvoylglucosamine reductase, EC 1.3.1.98
   H+ + NADPH + UDP-N-acetyl-3-O-(1-carboxyvinyl)-D-glucosamine -> NADP+ + UDP-N-acetylmuramate  (cytosol)
   Genes: WP_087017476.1

92. UDP-N-acetylmuramoyl-L-alanine synthetase, EC 6.3.2.8
   L-Alanine + ATP + UDP-N-acetylmuramate -> ADP + H+ + Phosphate + UDP-N-acetylmuramoyl-L-alanine  (cytosol)
   Genes: WP_087016605.1

93. UDP-N-acetylmuramoyl-L-alanyl-D-glutamate synthetase, EC 6.3.2.9
   ATP + D-Glutamate + UDP-N-acetylmuramoyl-L-alanine -> ADP + H+ + Phosphate + UDP-N-acetylmuramoyl-L-alanyl-D-glutamate  (cytosol)
   Genes: WP_087016609.1

94. UDP-N-acetylmuramoyl-L-alanyl-D-glutamyl-meso-2,6-diaminopimelate synthetase, EC 6.3.2.13
   Meso-2,6-Diaminoheptanedioate + ATP + UDP-N-acetylmuramoyl-L-alanyl-D-glutamate -> ADP + H+ + Phosphate + UDP-N-acetylmuramoyl-L-alanyl-D-gamma-glutamyl-meso-2,6-diaminopimelate  (cytosol)
   Genes: WP_087016615.1

95. UTP-glucose-1-phosphate uridylyltransferase (irreversible), EC 2.7.7.9
   D-Glucose 1-phosphate + H+ + UTP -> Diphosphate + UDPglucose  (cytosol)
   Genes: WP_087026760.1

96. UDPglucose 6-dehydrogenase, EC 1.1.1.22
   H2O + 2 NAD+ + UDPglucose -> 3 H+ + 2 NADH + UDP-D-glucuronate  (cytosol)
   Genes: WP_087017482.1

97. Glutamine-fructose-6-phosphate transaminase, EC 2.6.1.16
   D-Fructose 6-phosphate + L-Glutamine -> D-Glucosamine 6-phosphate + L-Glutamate  (cytosol)
   Genes: WP_087025066.1

98. Phosphoglucosamine mutase, EC 5.4.2.10
   D-Glucosamine 1-phosphate <-> D-Glucosamine 6-phosphate  (cytosol)
   Genes: WP_087023920.1

99. Glutamate racemase, EC 5.1.1.3
   D-Glutamate <-> L-Glutamate  (cytosol)
   Genes: WP_087020474.1

100. Myo-inositol 1-phosphatase, EC 3.1.3.25
   H2O + 1D-myo-Inositol 1-phosphate -> Myo-Inositol + Phosphate  (cytosol)
   Genes: WP_087022852.1

101. Murein polymerizing transglycosylase
   2 Undecaprenyl-diphospho-N-acetylmuramoyl-(N-acetylglucosamine)-L-ala-D-glu-meso-2,6-diaminopimeloyl-D-ala-D-ala -> 2 H+ + Two linked disacharide pentapeptide murein units (uncrosslinked, middle of chain) + 2 Undecaprenyl diphosphate  (extracellular space)
   Genes: WP_087018511.1

102. Murein crosslinking transpeptidase 1A:(A2pm->D-ala) (periplasm)
   Two linked disacharide pentapeptide murein units (uncrosslinked, middle of chain) -> D-Alanine + Two disacharide linked murein units, pentapeptide crosslinked tetrapeptide (A2pm->D-ala) (middle of chain)  (extracellular space)
   Genes: WP_087018511.1

103. Murein crosslinking transpeptidase 1B:(A2pm->A2pm) (periplasm)
   Two linked disacharide pentapeptide murein units (uncrosslinked, middle of chain) -> D-Alanyl-D-alanine + Two disacharide linked murein units, pentapeptide corsslinked tripeptide (A2pm->A2pm) (middle of chain)  (extracellular space)
   Genes: WP_087018511.1

104. Murein polymerizing transglycosylase 2 (three linked units)
   Two linked disacharide pentapeptide murein units (uncrosslinked, middle of chain) + Undecaprenyl-diphospho-N-acetylmuramoyl-(N-acetylglucosamine)-L-ala-D-glu-meso-2,6-diaminopimeloyl-D-ala-D-ala -> H+ + Three linked disacharide pentapeptide murein units (uncrosslinked, middle of chain) + Undecaprenyl diphosphate  (extracellular space)
   Genes: WP_087018511.1

105. Murein crosslinking transpeptidase 1A:(A2pm->D-ala) (periplasm)
   Three linked disacharide pentapeptide murein units (uncrosslinked, middle of chain) -> 2 D-Alanine + Three disacharide linked murein units (pentapeptide crosslinked tetrapeptide (A2pm->D-ala) tetrapeptide corsslinked tetrapeptide (A2pm->D-ala)) (middle of chain)  (extracellular space)
   Genes: WP_087018511.1

106. Phospholipase A (phosphatidylglycerol)
   H2O + 0.02 Phosphatidylglycerol (Ecoli) -> H+ + 0.36 Hexadecanoate (n-C16:0) + 0.07 Hexadecenoate (n-C16:1) + 0.5 Octadecenoate (n-C18:1) + 0.02 Tetradecanoate (n-C14:0) + 0.05 Tetradecenoate (n-C14:1) + 0.02 Acyl-glycerophosphoglycerol (E.coli)  (cytosol)

107. Lysophospholipase L (acyl-glycerophosphoglycerol)
   H2O + 0.02 Acyl-glycerophosphoglycerol (E.coli) -> Glycerophosphoglycerol + H+ + 0.36 Hexadecanoate (n-C16:0) + 0.07 Hexadecenoate (n-C16:1) + 0.5 Octadecenoate (n-C18:1) + 0.02 Tetradecanoate (n-C14:0) + 0.05 Tetradecenoate (n-C14:1)  (cytosol)

108. Phosphlipase A (phosphatidylethanolamine)
   H2O + 0.02 Phosphatidylethanolamine (ecoli) -> H+ + 0.36 Hexadecanoate (n-C16:0) + 0.07 Hexadecenoate (n-C16:1) + 0.5 Octadecenoate (n-C18:1) + 0.02 Tetradecanoate (n-C14:0) + 0.05 Tetradecenoate (n-C14:1) + 0.02 Acyl-glycerophosphoethanolamine (E.coli)  (cytosol)

109. Lysophospholipase L (acyl-glycerophosphoethanolamine)
   H2O + 0.02 Acyl-glycerophosphoethanolamine (E.coli) -> Sn-Glycero-3-phosphoethanolamine + H+ + 0.36 Hexadecanoate (n-C16:0) + 0.07 Hexadecenoate (n-C16:1) + 0.5 Octadecenoate (n-C18:1) + 0.02 Tetradecanoate (n-C14:0) + 0.05 Tetradecenoate (n-C14:1)  (cytosol)

110. Undecaprenyl-diphosphatase
   H2O + Undecaprenyl diphosphate -> H+ + Phosphate + Undecaprenyl phosphate  (cytosol)
   Genes: WP_087018900.1

111. Undecaprenyl phosphate 4-amino-4-deoxy L-arabinose synthase
   Undecaprenyl phosphate + Uridine 5''-diphospho-{beta}-4-deoxy-4-amino-L-arabinose -> Undecaprenyl phosphate-4-amino-4-deoxy-L-arabinose + UDP  (cytosol)

Genes: WP_087017681.1, WP_087022920.1, WP_087018159.1, WP_087018643.1, WP_087019164.1, WP_087021096.1, WP_087026044.1, WP_087016010.1, WP_087017646.1, WP_087018161.1, WP_087019018.1, WP_087022946.1, WP_087016486.1, WP_087017101.1, WP_087024154.1, WP_087022869.1, WP_087019885.1, WP_087024133.1, WP_087025948.1, WP_087023625.1, WP_087023751.1, WP_087026760.1, WP_087025066.1, WP_087020474.1, WP_087018511.1, WP_087022852.1, WP_087016611.1, WP_087023920.1, WP_087016615.1, WP_087016652.1, WP_087016607.1, WP_087016609.1, WP_087016605.1, WP_087017476.1, WP_087018900.1, WP_087017482.1, WP_087016613.1